Organism: Desulfoscipio gibsoniae DSM 7213, genome GCF_000233715.2 (Clostridia); 5 of 8 orthologous groups of one pathway present.

- PlsC, 1-acyl-sn-glycerol-3-phosphate acyltransferase (COG0204; EC 2.3.1.51): DESGI_RS12135 (WP_006521677.1, 196 aa)
  a 1-acyl-sn-glycero-3-phosphate + an acyl-CoA = a 1,2-diacyl-sn-glycero-3-phosphate + CoA
- CdsA, CDP-diglyceride synthetase (COG0575; EC 2.7.7.41): DESGI_RS08710 (WP_041284832.1, 262 aa)
  a 1,2-diacyl-sn-glycero-3-phosphate + CTP + H(+) = a CDP-1,2-diacyl-sn-glycerol + diphosphate
- Cls, Phosphatidylserine/phosphatidylglycerophosphate/cardiolipin synthase (COG1502; EC 2.7.8.8): DESGI_RS03020 (WP_006523974.1, 511 aa)
  a CDP-1,2-diacyl-sn-glycerol + L-serine = a 1,2-diacyl-sn-glycero-3-phospho-L-serine + CMP + H(+)
- Psd, Phosphatidylserine decarboxylase (COG0688; EC 4.1.1.65): DESGI_RS20495 (WP_006521387.1, 208 aa)
  a 1,2-diacyl-sn-glycero-3-phospho-L-serine + H(+) = a 1,2-diacyl-sn-glycero-3-phosphoethanolamine + CO2
- PgsA, Phosphatidylglycerophosphate synthase (COG0558; EC 2.7.8.5): DESGI_RS02965 (WP_006523985.1, 167 aa), DESGI_RS08920 (WP_015617955.1, 181 aa), DESGI_RS16580 (WP_006524320.1, 179 aa)
  a CDP-1,2-diacyl-sn-glycerol + sn-glycerol 3-phosphate = a 1,2-diacyl-sn-glycero-3-phospho-(1'-sn-glycero-3'-phosphate) + CMP + H(+)
Not found in this genome: PlsB (COG2937), PgpA (COG1267), PgpB (COG0671)

Pathway or system: Phospholipid biosynthesis.
